Organism: Lupinus albus
Source: MapMan bin assignment (PLAZA 5.0)

Genes assigned to this bin (3):
- Lalb_Chr01g0023801
- Lalb_Chr03g0043831
- Lalb_Chr12g0201251

MapMan bin: Multi-process regulation > TOR (Target Of Rapamycin) signalling > TOR kinase substrates > TOR-dependent ribosomal protein S6 kinase (S6K)
Identifier: 27.10.2.1
Parent bin: Multi-process regulation > TOR (Target Of Rapamycin) signalling > TOR kinase substrates
